Galactose metabolism - Vibrio sp. EJY3
KEGG pathway vej00052
Organism: Vibrio sp. EJY3 (Prokaryotes > Bacteria > other Gammaproteobacteria > Vibrio)
Derived from the reference map by orthology, which does not show that the pathway is active here.
Class: Metabolism > Carbohydrate metabolism

[Galactose degradation, Leloir pathway, galactose => alpha-D-glucose-1P (module M00632, complete in this genome)]
(1) D-Galactose <=> alpha-D-Galactose (R10619, EC 5.1.3.3). Catalysed by aldose 1-epimerase: VEJY3_09455, VEJY3_22611, galM (VEJY3_24156).
(2) alpha-D-Galactose => alpha-D-Galactose 1-phosphate. ATP + alpha-D-Galactose <=> ADP + alpha-D-Galactose 1-phosphate (R01092, EC 2.7.1.6). Catalysed by galactokinase: VEJY3_09460, VEJY3_21471.
(3) alpha-D-Galactose 1-phosphate + UDP-glucose <=> UDP-alpha-D-galactose + D-Glucose 1-phosphate. UDP-glucose + alpha-D-Galactose 1-phosphate <=> D-Glucose 1-phosphate + UDP-alpha-D-galactose (R00955, EC 2.7.7.12). Catalysed by UDPglucose--hexose-1-phosphate uridylyltransferase: VEJY3_22626, VEJY3_24036.
(4) UDP-alpha-D-galactose <=> UDP-glucose. UDP-glucose <=> UDP-alpha-D-galactose (R00291, EC 5.1.3.2). Catalysed by UDP-glucose 4-epimerase: VEJY3_09475, VEJY3_19866, VEJY3_21486, VEJY3_22631, VEJY3_24041.

[Further reactions]
- UDP-alpha-D-galactose <=> UDP-alpha-D-galactofuranose (R00505, EC 5.4.99.9). Catalysed by UDP-galactopyranose mutase: VEJY3_00925.
- D-Tagatose 6-phosphate <=> D-Tagatose 1,6-bisphosphate. D-Tagatose 6-phosphate + ATP <=> D-Tagatose 1,6-bisphosphate + ADP (R03236, EC 2.7.1.11). Catalysed by 6-phosphofructokinase 1: VEJY3_14520.
- D-Tagatose 6-phosphate <=> D-Tagatose 1,6-bisphosphate. CTP + D-Tagatose 6-phosphate <=> CDP + D-Tagatose 1,6-bisphosphate (R03237, EC 2.7.1.11). Catalysed by 6-phosphofructokinase 1: VEJY3_14520.
- D-Tagatose 6-phosphate <=> D-Tagatose 1,6-bisphosphate. UTP + D-Tagatose 6-phosphate <=> UDP + D-Tagatose 1,6-bisphosphate (R03238, EC 2.7.1.11). Catalysed by 6-phosphofructokinase 1: VEJY3_14520.
- D-Tagatose 6-phosphate <=> D-Tagatose 1,6-bisphosphate. ITP + D-Tagatose 6-phosphate <=> IDP + D-Tagatose 1,6-bisphosphate (R03239, EC 2.7.1.11). Catalysed by 6-phosphofructokinase 1: VEJY3_14520.
- D-Galactose <=> D-Tagatose (R13545, EC 5.3.1.4). Catalysed by L-arabinose isomerase: VEJY3_24146.
- Lactose => alpha-D-Glucose + D-Galactose. Lactose + H2O <=> alpha-D-Glucose + D-Galactose (R01678, EC 3.2.1.23). Catalysed by beta-galactosidase: VEJY3_09170, lacZ (VEJY3_22596), VEJY3_24051.
- alpha-D-Glucose <=> alpha-D-Glucose 6-phosphate. ATP + alpha-D-Glucose <=> ADP + alpha-D-Glucose 6-phosphate (R01786, EC 2.7.1.2). Catalysed by glucokinase: glk (VEJY3_21716).
- Galactan => D-Galactose. Galactan + H2O <=> D-Galactose + Galactan (R01105, EC 3.2.1.23). Catalysed by beta-galactosidase: VEJY3_09170, lacZ, VEJY3_24051.
- alpha-D-Galactosyl-(1->3)-1D-myo-inositol <=> D-Galactose + myo-Inositol. alpha-D-Galactosyl-(1->3)-1D-myo-inositol + H2O <=> myo-Inositol + D-Galactose (R01194, EC 3.2.1.22). Catalysed by alpha-galactosidase: VEJY3_05670, VEJY3_09135, VEJY3_09535, VEJY3_21461, VEJY3_22581.
- Raffinose => Sucrose. Raffinose + H2O <=> D-Galactose + Sucrose (R01103, EC 3.2.1.22). Catalysed by alpha-galactosidase: VEJY3_05670, VEJY3_09135, VEJY3_09535, VEJY3_21461, VEJY3_22581.
- Sucrose => D-Glucose + D-Fructose. Sucrose + H2O <=> D-Fructose + D-Glucose (R00801, EC 3.2.1.20, 3.2.1.26). Catalysed by alpha-glucosidase: VEJY3_10800; beta-fructofuranosidase: VEJY3_06215.
- Raffinose => Melibiose. Raffinose + H2O <=> Melibiose + D-Fructose (R02410, EC 3.2.1.26). Catalysed by beta-fructofuranosidase: VEJY3_06215.
- Melibiose => D-Galactose + D-Glucose. Melibiose + H2O <=> D-Galactose + D-Glucose (R01101, EC 3.2.1.22). Catalysed by alpha-galactosidase: VEJY3_05670, VEJY3_09135, VEJY3_09535, VEJY3_21461, VEJY3_22581.
- Stachyose => D-Galactose + Raffinose. Stachyose + H2O <=> Raffinose + D-Galactose (R03634, EC 3.2.1.22). Catalysed by alpha-galactosidase: VEJY3_05670, VEJY3_09135, VEJY3_09535, VEJY3_21461, VEJY3_22581.
- Stachyose => D-Gal alpha 1->6D-Gal alpha 1->6D-Glucose. Stachyose + H2O <=> D-Gal alpha 1->6D-Gal alpha 1->6D-Glucose + D-Fructose (R03635, EC 3.2.1.26). Catalysed by beta-fructofuranosidase: VEJY3_06215.
- D-Gal alpha 1->6D-Gal alpha 1->6D-Glucose => Melibiose + D-Galactose. D-Gal alpha 1->6D-Gal alpha 1->6D-Glucose + H2O <=> D-Galactose + Melibiose (R05549, EC 3.2.1.22). Catalysed by alpha-galactosidase: VEJY3_05670, VEJY3_09135, VEJY3_09535, VEJY3_21461, VEJY3_22581.
- D-Glucose 1-phosphate <=> UDP-glucose. UTP + D-Glucose 1-phosphate <=> Diphosphate + UDP-glucose (R00289, EC 2.7.7.9). Catalysed by UTP--glucose-1-phosphate uridylyltransferase: VEJY3_01180, VEJY3_13895.
- D-Glucose 1-phosphate <=> alpha-D-Glucose 6-phosphate (R00959, EC 5.4.2.2). Catalysed by phosphoglucomutase: VEJY3_03815.
- 3-beta-D-Galactosyl-sn-glycerol <=> Glycerol + D-Galactose. 3-beta-D-Galactosyl-sn-glycerol + H2O <=> D-Galactose + Glycerol (R01104, EC 3.2.1.22). Catalysed by alpha-galactosidase: VEJY3_05670, VEJY3_09135, VEJY3_09535, VEJY3_21461, VEJY3_22581.
- Epimelibiose <=> D-Mannose + D-Galactose. Epimelibiose + H2O <=> D-Mannose + D-Galactose (R01329, EC 3.2.1.22). Catalysed by alpha-galactosidase: VEJY3_05670, VEJY3_09135, VEJY3_09535, VEJY3_21461, VEJY3_22581.
- Melibiitol <=> D-Sorbitol + D-Galactose. Melibiitol + H2O <=> D-Sorbitol + D-Galactose (R02926, EC 3.2.1.22). Catalysed by alpha-galactosidase: VEJY3_05670, VEJY3_09135, VEJY3_09535, VEJY3_21461, VEJY3_22581.

[Modules complete in this genome]
- Galactose degradation, Leloir pathway, galactose => alpha-D-glucose-1P (M00632)
- UDP-Gal biosynthesis, Gal => UDP-Gal (M00554)
- UDP-Galf biosynthesis, UDP-Glc => UDP-Galf (M01004)
